# beta-Lactam resistance - Brachyspira hampsonii
KEGG pathway bhp01501
Organism: Brachyspira hampsonii (Prokaryotes > Bacteria > Spirochaetota > Brachyspira)
The steps and any description are KEGG's general ones. This genome's genes are matched to them by orthology.
Class: Human Diseases > Drug resistance: antimicrobial

The beta-lactam antibiotics are the most widely used group of antibiotics, which exert their effect by interfering with the structural crosslinking of peptidoglycans in bacterial cell walls. Over the past decades, a rapid increase in the number of beta-lactam-resistant clinical isolates is observed. Bacterial resistance to beta-lactam antibiotics can be achieved by any of the following strategies: producing inactivating enzymes called beta-lactamases, altering the beta-lactam targets of penicillin-binding proteins (PBPs), reducing transport of beta-lactams into the periplasmic space via changes in porins, and using the mechanisms for exclusion of beta-lactams by way of efflux pumps. Resistance may result from intrinsic properties of organisms, through gene mutations, and through plasmid- and transposon-specified genes.

[Interactions and regulation (reference wiring, genes placed by orthology)]
* BHAMNSH16_12670 [bla2] inhibits beta-Lactam antibiotics.
* beta-Lactam antibiotics inhibits BHAMNSH16_13825 [mrcA], BHAMNSH16_02320 [mrdA], BHAMNSH16_02040 [ftsI] and the complex of BHAMNSH16_04565 [acrB]/BHAMNSH16_08755 [acrB]/BHAMNSH16_09410 [acrB] + BHAMNSH16_08750 [acrA] + BHAMNSH16_00075 [tolC]/BHAMNSH16_05160 [tolC]/BHAMNSH16_08745 [tolC].
* beta-Lactam antibiotics indirectly activates BHAMNSH16_01710 [oppA] group (BHAMNSH16_01710 [oppA], BHAMNSH16_02050 [oppA], BHAMNSH16_02980 [oppA], BHAMNSH16_02985 [oppA], BHAMNSH16_03190 [oppA], BHAMNSH16_03565 [oppA], BHAMNSH16_04980 [oppA], BHAMNSH16_04985 [oppA], BHAMNSH16_05735 [oppA], BHAMNSH16_05745 [oppA], BHAMNSH16_05750 [oppA], BHAMNSH16_07315 [oppA], BHAMNSH16_08850 [oppA], BHAMNSH16_09470 [oppA], BHAMNSH16_10905 [oppA], BHAMNSH16_03225 [oppB], BHAMNSH16_03220 [oppC], BHAMNSH16_03215 [oppD], BHAMNSH16_03210 [oppF]).
* BHAMNSH16_01710 [oppA] group indirectly activates BHAMNSH16_12055 [nagZ]/BHAMNSH16_12060 [nagZ].

[Genes]
* BHAMNSH16_12055: beta-N-acetylglucosaminidase [K01207; EC 3.2.1.52]
* BHAMNSH16_12060: beta-hexosaminidase [K01207; EC 3.2.1.52]
* BHAMNSH16_01710: ABC transporter substrate-binding protein [K15580]
* BHAMNSH16_02050: peptide ABC transporter substrate-binding protein [K15580]
* BHAMNSH16_02980: peptide ABC transporter substrate-binding protein [K15580]
* BHAMNSH16_02985: peptide ABC transporter substrate-binding protein [K15580]
* BHAMNSH16_03190: peptide ABC transporter substrate-binding protein [K15580]
* BHAMNSH16_03565: ABC transporter substrate-binding protein [K15580]
* BHAMNSH16_04980: peptide ABC transporter substrate-binding protein [K15580]
* BHAMNSH16_04985: peptide ABC transporter substrate-binding protein [K15580]
* BHAMNSH16_05735: peptide ABC transporter substrate-binding protein [K15580]
* BHAMNSH16_05745: peptide ABC transporter substrate-binding protein [K15580]
* BHAMNSH16_05750: peptide ABC transporter substrate-binding protein [K15580]
* BHAMNSH16_07315: peptide ABC transporter substrate-binding protein [K15580]
* BHAMNSH16_08850: peptide ABC transporter substrate-binding protein [K15580]
* BHAMNSH16_09470: peptide ABC transporter substrate-binding protein [K15580]
* BHAMNSH16_10905: peptide ABC transporter substrate-binding protein [K15580]
* BHAMNSH16_03225: peptide ABC transporter permease [K15581]
* BHAMNSH16_03220: peptide ABC transporter permease [K15582]
* BHAMNSH16_03215: peptide ABC transporter ATP-binding protein [K15583]
* BHAMNSH16_03210: peptide ABC transporter ATP-binding protein [K10823]
* BHAMNSH16_08750: efflux transporter periplasmic adaptor subunit [K03585]
* BHAMNSH16_04565: multidrug transporter [K18138]
* BHAMNSH16_08755: multidrug transporter [K18138]
* BHAMNSH16_09410: multidrug transporter [K18138]
* BHAMNSH16_00075: multidrug transporter [K12340]
* BHAMNSH16_05160: transporter [K12340]
* BHAMNSH16_08745: hypothetical protein [K12340]
* BHAMNSH16_13825: carboxypeptidase [K05366; EC 2.4.99.28, 3.4.16.4]
* BHAMNSH16_02320: penicillin-binding protein 2 [K05515; EC 3.4.16.4]
* BHAMNSH16_02040: penicillin-binding protein [K03587; EC 3.4.16.4]
* BHAMNSH16_12670: MBL fold hydrolase [K17837; EC 3.5.2.6]
